# Predicted complex LHX3-TSKS
Organism: Homo sapiens
Complex Portal accession: CPX-13942

Components:
LHX3 (LIM/homeobox protein Lhx3, UniProt Q9UBR4)
TSKS (Testis-specific serine kinase substrate, UniProt Q9UJT2)

hu.MAP: huMAP3_01557.1
Evidence: machine learning method evidence used in automatic assertion (ECO:0008004)